Organism: Brachypodium distachyon
Source: MapMan bin assignment (PLAZA 5.0)

Genes assigned to this bin (4):
LOC100825543, LOC100826708, LOC100832113, LOC100821825

MapMan bin: Vesicle trafficking > post-Golgi trafficking > coat protein recruiting > ARF-GTPase activation > class II ARF-GAP protein
Identifier: 22.3.2.3.2
Parent bin: Vesicle trafficking > post-Golgi trafficking > coat protein recruiting > ARF-GTPase activation
